Hydrogen sulfide biosynthesis in Streptomyces zhaozhouensis

Class: Sulfur metabolism. Proteins placed by automatic annotation (unreviewed entries).

Sub-pathway: sulfite from sulfate
Step 1 of 3: sulfate adenylyltransferase (EC 2.7.7.4). Genes: cysD (SAMN06297387_11360, A0A286DZ26)
  sulfate + ATP + H(+) = adenosine 5'-phosphosulfate + diphosphate [RHEA:18133]
Step 2 of 3: adenylyl-sulfate kinase (EC 2.7.1.25). Genes: cysC (SAMN06297387_11361, A0A286DZ19)
  adenosine 5'-phosphosulfate + ATP = 3'-phosphoadenylyl sulfate + ADP + H(+) [RHEA:24152]
